8 > 2 > 2 > 10 > 1
Solanum tuberosum, MapMan bin assignment (Mercator4 v7, UniTato)

Identifier: 8.2.2.10.1
Parent bin: Secondary metabolism > phenolics biosynthesis > flavonoid biosynthesis > anthocyanidins

Genes assigned to this bin (1):
- Soltu.DM.02G024900
